# Galactose metabolism - Leifsonia sp. PS1209
KEGG pathway leif00052
Organism: Leifsonia sp. PS1209 (Prokaryotes > Bacteria > Actinomycetota > Leifsonia)
Genes are placed on KEGG's reference pathway by orthology. The organism may not use every step.
Only part of this genome's gene assignments is listed here.
Class: Metabolism > Carbohydrate metabolism

## Galactose degradation, Leloir pathway, galactose => alpha-D-glucose-1P (module M00632, complete in this genome)
(1) D-Galactose <=> alpha-D-Galactose (R10619, EC 5.1.3.3). Catalysed by aldose 1-epimerase: HF024_03140.
(2) alpha-D-Galactose => alpha-D-Galactose 1-phosphate. ATP + alpha-D-Galactose <=> ADP + alpha-D-Galactose 1-phosphate (R01092, EC 2.7.1.6). Catalysed by galactokinase: galK (HF024_14220).
(3) alpha-D-Galactose 1-phosphate + UDP-glucose <=> UDP-alpha-D-galactose + D-Glucose 1-phosphate. UDP-glucose + alpha-D-Galactose 1-phosphate <=> D-Glucose 1-phosphate + UDP-alpha-D-galactose (R00955, EC 2.7.7.12). Catalysed by UDPglucose--hexose-1-phosphate uridylyltransferase: galT (HF024_14215).
(4) UDP-alpha-D-galactose <=> UDP-glucose. UDP-glucose <=> UDP-alpha-D-galactose (R00291, EC 5.1.3.2). Catalysed by UDP-glucose 4-epimerase: galE (HF024_05215).

## Further reactions
* D-Tagatose 6-phosphate <=> D-Tagatose 1,6-bisphosphate. D-Tagatose 6-phosphate + ATP <=> D-Tagatose 1,6-bisphosphate + ADP (R03236, EC 2.7.1.11). Catalysed by ATP-dependent phosphofructokinase / diphosphate-dependent phosphofructokinase: HF024_07035.
* D-Galactose <=> D-Tagatose (R13545, EC 5.3.1.4). Catalysed by L-arabinose isomerase: araA (HF024_13805).
* Lactose => alpha-D-Glucose + D-Galactose. Lactose + H2O <=> alpha-D-Glucose + D-Galactose (R01678, EC 3.2.1.23). Catalysed by beta-galactosidase: HF024_11105, HF024_18640.
* alpha-D-Glucose <=> alpha-D-Glucose 6-phosphate. ATP + alpha-D-Glucose <=> ADP + alpha-D-Glucose 6-phosphate (R01786, EC 2.7.1.2). Catalysed by glucokinase: HF024_00685.
* Galactan => D-Galactose. Galactan + H2O <=> D-Galactose + Galactan (R01105, EC 3.2.1.23). Catalysed by beta-galactosidase: HF024_11105, HF024_18640; beta-galactosidase: HF024_06150.
* alpha-D-Galactosyl-(1->3)-1D-myo-inositol <=> D-Galactose + myo-Inositol. alpha-D-Galactosyl-(1->3)-1D-myo-inositol + H2O <=> myo-Inositol + D-Galactose (R01194, EC 3.2.1.22). Catalysed by alpha-galactosidase: melA (HF024_02035); alpha-galactosidase: HF024_03470, HF024_03475.
* Raffinose => Sucrose. Raffinose + H2O <=> D-Galactose + Sucrose (R01103, EC 3.2.1.22). Catalysed by alpha-galactosidase: melA; alpha-galactosidase: HF024_03470, HF024_03475.
* Melibiose => D-Galactose + D-Glucose. Melibiose + H2O <=> D-Galactose + D-Glucose (R01101, EC 3.2.1.22). Catalysed by alpha-galactosidase: melA; alpha-galactosidase: HF024_03470, HF024_03475.
* Stachyose => D-Galactose + Raffinose. Stachyose + H2O <=> Raffinose + D-Galactose (R03634, EC 3.2.1.22). Catalysed by alpha-galactosidase: melA; alpha-galactosidase: HF024_03470, HF024_03475.
* D-Gal alpha 1->6D-Gal alpha 1->6D-Glucose => Melibiose + D-Galactose. D-Gal alpha 1->6D-Gal alpha 1->6D-Glucose + H2O <=> D-Galactose + Melibiose (R05549, EC 3.2.1.22). Catalysed by alpha-galactosidase: melA; alpha-galactosidase: HF024_03470, HF024_03475.
* D-Glucose 1-phosphate <=> UDP-glucose. UTP + D-Glucose 1-phosphate <=> Diphosphate + UDP-glucose (R00289, EC 2.7.7.9). Catalysed by UTP--glucose-1-phosphate uridylyltransferase: galU (HF024_13255), galU (HF024_17690).
* D-Glucose 1-phosphate <=> alpha-D-Glucose 6-phosphate (R00959, EC 5.4.2.2). Catalysed by phosphoglucomutase: HF024_01530.
* 3-beta-D-Galactosyl-sn-glycerol <=> Glycerol + D-Galactose. 3-beta-D-Galactosyl-sn-glycerol + H2O <=> D-Galactose + Glycerol (R01104, EC 3.2.1.22). Catalysed by alpha-galactosidase: melA; alpha-galactosidase: HF024_03470, HF024_03475.
* Epimelibiose <=> D-Mannose + D-Galactose. Epimelibiose + H2O <=> D-Mannose + D-Galactose (R01329, EC 3.2.1.22). Catalysed by alpha-galactosidase: melA; alpha-galactosidase: HF024_03470, HF024_03475.
* Melibiitol <=> D-Sorbitol + D-Galactose. Melibiitol + H2O <=> D-Sorbitol + D-Galactose (R02926, EC 3.2.1.22). Catalysed by alpha-galactosidase: melA; alpha-galactosidase: HF024_03470, HF024_03475.

## Modules complete in this genome
* Galactose degradation, Leloir pathway, galactose => alpha-D-glucose-1P (M00632)
* UDP-Gal biosynthesis, Gal => UDP-Gal (M00554)
